Dimethylallyl diphosphate biosynthesis in Albimonas donghaensis

Class: Isoprenoid biosynthesis. Proteins placed by automatic annotation (unreviewed entries).

Sub-pathway: dimethylallyl diphosphate from (2E)-4-hydroxy-3-methylbutenyl diphosphate
Step 1 of 1: 4-hydroxy-3-methylbut-2-enyl diphosphate reductase (EC 1.17.7.4). Genes: ispH (SAMN05444336_103317, A0A1H2YZS6)
  dimethylallyl diphosphate + 2 oxidized [2Fe-2S]-[ferredoxin] + H2O = (2E)-4-hydroxy-3-methylbut-2-enyl diphosphate + 2 reduced [2Fe-2S]-[ferredoxin] + 2 H(+) [RHEA:24825]
  isopentenyl diphosphate + 2 oxidized [2Fe-2S]-[ferredoxin] + H2O = (2E)-4-hydroxy-3-methylbut-2-enyl diphosphate + 2 reduced [2Fe-2S]-[ferredoxin] + 2 H(+) [RHEA:24488]
